Organism: Vallitalea pronyensis. Proteins placed by automatic annotation (unreviewed entries).

Sub-pathway: formate from pyruvate
Step 1 of 1: formate C-acetyltransferase (EC 2.3.1.54). Genes: pflB (HZI73_02660, A0A8J8MGN6), pflB (HZI73_10940, A0A8J8MK57)
  formate + acetyl-CoA = pyruvate + CoA [RHEA:11844]

Pathway: pyruvate fermentation (fermentation) in Vallitalea pronyensis.
